LPS lipid A biosynthesis in Candidatus Phycosocius bacilliformis

Class: Bacterial outer membrane biogenesis. Proteins placed by automatic annotation (unreviewed entries).

Member: UDP-N-acetylglucosamine diphosphorylase (EC 2.7.7.23); glucosamine-1-phosphate N-acetyltransferase (EC 2.3.1.157). Genes: glmU_2 (PbB2_02074, A0A2P2EBH3)
  N-acetyl-alpha-D-glucosamine 1-phosphate + UTP + H(+) = UDP-N-acetyl-alpha-D-glucosamine + diphosphate [RHEA:13509]
  alpha-D-glucosamine 1-phosphate + acetyl-CoA = N-acetyl-alpha-D-glucosamine 1-phosphate + CoA + H(+) [RHEA:13725]
Member: UDP-3-O-(3-hydroxymyristoyl)glucosamine N-acyltransferase (EC 2.3.1.191). Genes: lpxD (PbB2_03058, A0A2P2EE79)
  a UDP-3-O-[(3R)-3-hydroxyacyl]-alpha-D-glucosamine + a (3R)-hydroxyacyl-[ACP] = a UDP-2-N,3-O-bis[(3R)-3-hydroxyacyl]-alpha-D-glucosamine + holo-[ACP] + H(+) [RHEA:53836]
